2759694.3 (emmamglass/bacterialvaginosis_interactions): Alanine, aspartate and glutamate metabolism
Organism: Gardnerella massiliensis
10 reactions and 14 genes.
The model file names no subsystems; reactions are grouped by the subsystem or pathway that their identifiers have in BiGG, VMH, KEGG or MetaCyc, so a group may be only a fragment of its pathway.
Gene identifiers with a prefix, such as frc:KX01_641, appear to be sequence matches in KEGG and can belong to other species.

reaction | equation | compartment | EC | gene rule | PMID
rxn30618_c: ASNN | L-Asparagine + H2O → NH3 + L-Aspartate | cytosol | 3.5.1.1, 3.5.1.38 | frc:KX01_641 | -
rxn30355_c: 2-oxoglutarate-glutamate aminotransferase | L-Aspartate + 2-Oxoglutarate ⇌ Oxaloacetate + L-Glutamate | cytosol | 2.6.1.1 | gva:HMPREF0424_1220 | -
rxn19836_c: Glutamate-Ammonia Ligase | ATP + NH3 + L-Glutamate → ADP + Phosphate + L-Glutamine + H+ | cytosol | 6.3.1.2 | gva:HMPREF0424_1112 or gva:HMPREF0424_1140 | -
rxn27889_c: GOGAT | NADP + 2 L-Glutamate ⇌ NADPH + 2-Oxoglutarate + L-Glutamine + H+ | cytosol | 1.4.1.13 | fia:NA23_10135 or dms:E8L03_11935 | -
rxn27887_c: Glutamate Dehydrogenase 2 | H2O + NADP + L-Glutamate ⇌ NADPH + NH3 + 2-Oxoglutarate + H+ | cytosol | 1.4.1.3, 1.4.1.4 | fia:NA23_10135 or dms:E8L03_11935 | -
rxn38029_c: ALT | 2-Oxoglutarate + L-Alanine ⇌ Pyruvate + L-Glutamate | cytosol | 2.6.1.2 | gva:HMPREF0424_0819 or gva:HMPREF0424_1311 | -
rxn32371_c: Glucosamine--Fructose-6-Phosphate Aminotransferase (Isomerizing) | L-Glutamine + D-fructose-6-phosphate ⇌ L-Glutamate + D-Glucosamine phosphate | cytosol | 2.6.1.16 | gva:HMPREF0424_1065 | -
rxn30680_c: GLUN | H2O + L-Glutamine → NH3 + L-Glutamate | cytosol | 3.5.1.2, 3.5.1.38, 6.3.5.4 | haxi:HAALTHF_04080n or gva:HMPREF0424_0918 or gva:HMPREF0424_0917 | -
rxn27717_c: ARGSS | Citrulline + ATP + L-Aspartate → L-Argininosuccinate + PPi + AMP + 2 H+ | cytosol | 6.3.4.5 | gvg:HMPREF0421_20588 | -
rxn27716_c: 2-(Nomega-L-arginino)succinate arginine-lyase (fumarate-forming) | L-Argininosuccinate ⇌ L-Arginine + Fumarate | cytosol | 4.3.2.1 | gva:HMPREF0424_0675 | -

Genes: gva:HMPREF0424_1112, gva:HMPREF0424_1140, gva:HMPREF0424_1220, fia:NA23_10135, dms:E8L03_11935, haxi:HAALTHF_04080n, gva:HMPREF0424_0918, gva:HMPREF0424_0917, gva:HMPREF0424_1065, gva:HMPREF0424_0819, gva:HMPREF0424_1311, gvg:HMPREF0421_20588, frc:KX01_641, gva:HMPREF0424_0675